aerobic respiration -- electron donor III

Organism: Solanum lycopersicum
Source: LycoCyc Gramene table (computationally predicted pathway/genome database)

Identifier: PWY-4302
Synonyms: aerobic respiration -- electron donor III; alternative oxidase pathway
Pathway class: Aerobic Respiration; Electron Transfer Chains
Evidence in the reference record: computational

Summary (from the reference record of this pathway):
The alternative terminal oxidase pathway is found in the mitochondrial respiratory chain of plants (also known as the electron transport chain, or ETC), as well as some fungi and protists [PMID 9349280, 9426242, 12228600, 10981696, 11405094], but is absent from animal mitochondria. Unlike the cytochrome respiratory pathway (see aerobic respiration I (cytochrome c)), the alternative pathway is not coupled to synthesis of ATP and is not inhibited by cyanide. It is however inhibited by substituted hydroxamic acids such as salicylhydroxamic acid (SHAM) and n-propyl-gallate. Alternative oxidase (AOX) activity was first described as oxygen consumption in the presence of cyanide from the study of lily pollen and was later found in high levels in the thermogenic inflorescences of the unusual group of plants belonging to the family Araceae. In this family AOX allows rapid, uncoupled respiration, leading to a characteristic heating of the inflorescence. This process, also known as thermogenesis, uses the heat produced during flowering to volatize a compound that attracts pollinating insects. In other, more typical plant species, AOX activity has been proposed to be involved in response to oxidative stress. There, AOX would be used to minimize the formation of reactive oxygen species by preventing the overreduction of the ETC. The pathway has drawn special interest as a target for anti-parasite therapeutics since it was shown to play a key role in the respiration of the trypanosome, better known as the causative agent of African sleeping sickness [PMID 7581322]. The alternative pathway branches from the cytochrome pathway in the inner mitochondrial membrane at the ubiquinone pool and passes electrons to a single terminal oxidase, the alternative oxidase. This protein reduces molecular oxygen to water in a single four-electron transfer step. The electron transport through the alternative oxidase from ubiquinone to water does not contribute to the transmembrane potential and wastes two of the three coupling sites that are part of the cytochrome pathway. Some energy production is nevertheless achieved through the phosphorylating potential of NADH dehydrogenase (complex I) [PMID 15012279]. Note: The existence of this pathway in poplar has been computationally predicted. A preliminary review by a curator, based on various criteria, indicates that the pathway might be relevant in poplar. Nevertheless, the existence of this pathway in poplar has not been experimentally verified. For more information on the pathway please refer to the corresponding PlantCyc pathway linked to this page.

Reaction steps:
1. 5 H+ [in] + NADH [in] + a ubiquinone <=> 4 H+ [out] + NAD+ [in] + a ubiquinol (EC 7.1.1.2; NADH-DEHYDROG-A-RXN; location: inner membrane (sensu Gram-negative Bacteria))
   enzyme: NADH-ubiquinone oxidoreductase chain 4, encoded by SGN-U595761
   enzyme: complex I, encoded by SGN-U572927, SGN-U577368, SGN-U580455, SGN-U590760, SGN-U575509, SGN-U568717, SGN-U566850, SGN-U593209, SGN-U578517, SGN-U589647, SGN-U591154, SGN-U578557, SGN-U573980, SGN-U572400, SGN-U585753, SGN-U578069, SGN-U585754, SGN-U586849, SGN-U564174, SGN-U564640, SGN-U590264, SGN-U586248, SGN-U580847, SGN-U572571, SGN-U567509, SGN-U565626, SGN-U581023, SGN-U599568
   enzyme: NADH-ubiquinone oxidoreductase chain 5, encoded by SGN-U600269
   enzyme: External NADH-ubiquinone oxidoreductase 1, mitochondrial, encoded by SGN-U568192, SGN-U582810, SGN-U567136
   enzyme: NADH dehydrogenase (ubiquinone), encoded by SGN-U590220, SGN-U577174
   enzyme: NADH-ubiquinone oxidoreductase chain 2, encoded by SGN-U603184
   enzyme: NADH-ubiquinone oxidoreductase 20 kDa subunit, mitochondrial, encoded by SGN-U579403
2. 2 ubiquinol + dioxygen [in] => 2 ubiquinone + 2 H2O [in] (EC 1.10.3.11; RXN-6883)
   no enzyme is linked to this step in the database
3. a ubiquinone + succinate [in] => a ubiquinol + fumarate [in] (EC 1.3.5.1; SUCCINATE-DEHYDROGENASE-UBIQUINONE-RXN; location: inner membrane (sensu Gram-negative Bacteria))
   enzyme: complex II, encoded by SGN-U590011, SGN-U590472, SGN-U581031, SGN-U580353, SGN-U577348, SGN-U563726, SGN-U577650, SGN-U563725, SGN-U595938, SGN-U604212, SGN-U578555, SGN-U592750

Genes (49): SGN-U595761, SGN-U572927, SGN-U577368, SGN-U580455, SGN-U590760, SGN-U600269, SGN-U575509, SGN-U568717, SGN-U566850, SGN-U593209, SGN-U578517, SGN-U589647, SGN-U591154, SGN-U578557, SGN-U568192, SGN-U582810, SGN-U573980, SGN-U572400, SGN-U585753, SGN-U578069, SGN-U585754, SGN-U590220, SGN-U586849, SGN-U577174, SGN-U564174, SGN-U564640, SGN-U590264, SGN-U586248, SGN-U580847, SGN-U572571, SGN-U567509, SGN-U603184, SGN-U565626, SGN-U567136, SGN-U581023, SGN-U579403, SGN-U599568, SGN-U590011, SGN-U590472, SGN-U581031, SGN-U580353, SGN-U577348, SGN-U563726, SGN-U577650, SGN-U563725, SGN-U595938, SGN-U604212, SGN-U578555, SGN-U592750
